Menaquinone biosynthesis in Peribacillus muralis

Class: Quinol/quinone metabolism. Proteins placed by automatic annotation (unreviewed entries).

Sub-pathway: menaquinol from 1,4-dihydroxy-2-naphthoate
Step 1 of 2: 1,4-dihydroxy-2-naphthoate polyprenyltransferase (EC 2.5.1.74). Genes: menA (ABE28_020820, A0A1B3XUD2)
  an all-trans-polyprenyl diphosphate + 1,4-dihydroxy-2-naphthoate + H(+) = a 2-demethylmenaquinol + CO2 + diphosphate [RHEA:26478]
Step 2 of 2: demethylmenaquinone methyltransferase (EC 2.1.1.163). Genes: menG (ABE28_014275, A0A1B3XQN5)
  a 2-demethylmenaquinol + S-adenosyl-L-methionine = a menaquinol + S-adenosyl-L-homocysteine + H(+) [RHEA:42640]

Not placed at a step:
Member: o-succinylbenzoate synthase (EC 4.2.1.113). Genes: menC (ABE28_020790, A0A1B3XUC6)
  (1R,6R)-6-hydroxy-2-succinyl-cyclohexa-2,4-diene-1-carboxylate = 2-succinylbenzoate + H2O [RHEA:10196]
Member: o-succinylbenzoate--CoA ligase (EC 6.2.1.26). Genes: menE (ABE28_020795, A0A1B3XUC4)
  2-succinylbenzoate + ATP + CoA = 2-succinylbenzoyl-CoA + AMP + diphosphate [RHEA:17009]
Member: isochorismate synthase (EC 5.4.4.2). Genes: menF (ABE28_020815, A0A1B3XUE4)
  chorismate = isochorismate [RHEA:18985]
Member: 2-succinyl-5-enolpyruvyl-6-hydroxy-3-cyclohexene-1-carboxylic-acid synthase (EC 2.2.1.9). Genes: menD (ABE28_020810, A0A1B3XUD3)
  isochorismate + 2-oxoglutarate + H(+) = 5-enolpyruvoyl-6-hydroxy-2-succinyl-cyclohex-3-ene-1-carboxylate + CO2 [RHEA:25593]
Member: 2-succinyl-6-hydroxy-2,4-cyclohexadiene-1-carboxylate synthase (EC 4.2.99.20). Genes: menH (ABE28_020805, A0A1B3XUD1)
  5-enolpyruvoyl-6-hydroxy-2-succinyl-cyclohex-3-ene-1-carboxylate = (1R,6R)-6-hydroxy-2-succinyl-cyclohexa-2,4-diene-1-carboxylate + pyruvate [RHEA:25597]
Member: 1,4-dihydroxy-2-naphthoyl-CoA synthase (EC 4.1.3.36). Genes: menB (ABE28_020800, A0A1B3XUC5)
  2-succinylbenzoyl-CoA + H(+) = 1,4-dihydroxy-2-naphthoyl-CoA + H2O [RHEA:26562]
